Pathway: One carbon pool by folate - Niastella koreensis
KEGG pathway nko00670
Organism: Niastella koreensis (Prokaryotes > Bacteria > Bacteroidota > Niastella)
Derived from the reference map by orthology, which does not show that the pathway is active here.
Class: Metabolism > Metabolism of cofactors and vitamins

[Cysteine biosynthesis, homocysteine + serine => cysteine (module M00338, complete in this genome)]
(1) L-Serine + L-Homocysteine => L-Cystathionine. L-Serine + L-Homocysteine <=> L-Cystathionine + H2O (R01290, EC 4.2.1.22). Catalysed by cystathionine beta-synthase: Niako_4523.
(2) L-Cystathionine => L-Cysteine. L-Cystathionine + H2O <=> L-Cysteine + Ammonia + 2-Oxobutanoate (R01001, EC 4.4.1.1). Catalysed by cystathionine gamma-lyase: Niako_6570.

[Methionine degradation (module M00035, partly present)]
(1) L-Methionine => S-Adenosyl-L-methionine. Orthophosphate + Diphosphate + S-Adenosyl-L-methionine <=> ATP + L-Methionine + H2O (R00177, EC 2.5.1.6). Catalysed by S-adenosylmethionine synthetase: Niako_1527.
(2) S-Adenosyl-L-methionine => S-Adenosyl-L-homocysteine. Reaction R04858. No gene is listed for this step.
(3) S-Adenosyl-L-homocysteine => L-Homocysteine. S-Adenosyl-L-homocysteine + H2O <=> Adenosine + L-Homocysteine (R00192, EC 3.13.2.1). Catalysed by adenosylhomocysteinase: Niako_1138.
(4) L-Serine + L-Homocysteine => L-Cystathionine. Reaction R01290 (Niako_4523), as in step 1 of module M00338.

[C1-unit interconversion, prokaryotes (module M00140, partly present)]
(1) Tetrahydrofolate <=> 5,10-Methylenetetrahydrofolate. 5,10-Methylenetetrahydrofolate + Glycine + H2O <=> Tetrahydrofolate + L-Serine (R00945, EC 2.1.2.1). Catalysed by glycine hydroxymethyltransferase: Niako_7358.
(2) 5,10-Methylenetetrahydrofolate <=> 5,10-Methenyltetrahydrofolate. 5,10-Methylenetetrahydrofolate + NADP+ <=> 5,10-Methenyltetrahydrofolate + NADPH (R01220, EC 1.5.1.5). Catalysed by methylenetetrahydrofolate dehydrogenase (NADP+) / methenyltetrahydrofolate cyclohydrolase: Niako_0168.
(3) 5,10-Methenyltetrahydrofolate <=> 10-Formyltetrahydrofolate. 5,10-Methenyltetrahydrofolate + H2O <=> 10-Formyltetrahydrofolate + H+ (R01655, EC 3.5.4.9). Catalysed by methylenetetrahydrofolate dehydrogenase (NADP+) / methenyltetrahydrofolate cyclohydrolase: Niako_0168.
(4) 10-Formyltetrahydrofolate <=> Tetrahydrofolate. Reaction R00943. No gene is listed for this step.

[Further reactions]
* 5-Methyltetrahydrofolate <=> Tetrahydrofolate. 5-Methyltetrahydrofolate + L-Homocysteine <=> Tetrahydrofolate + L-Methionine (R00946, EC 2.1.1.13). Catalysed by 5-methyltetrahydrofolate--homocysteine methyltransferase: Niako_6018, Niako_6019.
* Tetrahydrofolate <=> 5,10-Methylenetetrahydrofolate. [Protein]-S8-aminomethyldihydrolipoyllysine + Tetrahydrofolate <=> Dihydrolipoylprotein + 5,10-Methylenetetrahydrofolate + Ammonia (R04125, EC 2.1.2.10). Catalysed by glycine cleavage system T protein (aminomethyltransferase): Niako_6428.
* 5,10-Methylenetetrahydrofolate <=> Dihydrofolate. dUMP + 5,10-Methylenetetrahydrofolate <=> Dihydrofolate + dTMP (R02101, EC 2.1.1.45). Catalysed by thymidylate synthase: Niako_4592.
* Dihydrofolate <=> Tetrahydrofolate. Tetrahydrofolate + NAD+ <=> Dihydrofolate + NADH + H+ (R00936, EC 1.5.1.3). Catalysed by dihydrofolate reductase: Niako_4591.
* Dihydrofolate <=> Tetrahydrofolate. Tetrahydrofolate + NADP+ <=> Dihydrofolate + NADPH + H+ (R00939, EC 1.5.1.3). Catalysed by dihydrofolate reductase: Niako_4591.
* 5,10-Methylenetetrahydrofolate => 5-Methyltetrahydrofolate. 5-Methyltetrahydrofolate + NAD+ <=> 5,10-Methylenetetrahydrofolate + NADH + H+ (R07168, EC 1.5.1.54). Catalysed by methylenetetrahydrofolate reductase (NADH): Niako_6084.
* 5,10-Methenyltetrahydrofolate => Folinic acid. Folinic acid <=> 5,10-Methenyltetrahydrofolate + H2O (R02300, EC 2.1.2.10). Catalysed by glycine cleavage system T protein (aminomethyltransferase): Niako_6428.
* Folinic acid => 5,10-Methenyltetrahydrofolate. ATP + Folinic acid + H+ <=> ADP + Orthophosphate + 5,10-Methenyltetrahydrofolate (R02301, EC 6.3.3.2). Catalysed by 5-formyltetrahydrofolate cyclo-ligase: Niako_0917.
* 5,10-Methenyltetrahydrofolate => Tetrahydrofolate. 5'-Phosphoribosylglycinamide + 5,10-Methenyltetrahydrofolate + H2O <=> 5'-Phosphoribosyl-N-formylglycinamide + Tetrahydrofolate (R04326, EC 2.1.2.2). Catalysed by phosphoribosylglycinamide formyltransferase 1: Niako_6467.
* 10-Formyltetrahydrofolate => Tetrahydrofolate. 10-Formyltetrahydrofolate + H2O <=> Formate + Tetrahydrofolate (R00944, EC 3.5.1.10). Catalysed by formyltetrahydrofolate deformylase: Niako_2617.
* 10-Formyltetrahydrofolate <=> Tetrahydrofolate. 10-Formyltetrahydrofolate + 5'-Phosphoribosylglycinamide <=> Tetrahydrofolate + 5'-Phosphoribosyl-N-formylglycinamide (R04325, EC 2.1.2.2). Catalysed by phosphoribosylglycinamide formyltransferase 1: Niako_6467.
* 10-Formyltetrahydrofolate <=> Tetrahydrofolate. 10-Formyltetrahydrofolate + 1-(5'-Phosphoribosyl)-5-amino-4-imidazolecarboxamide <=> Tetrahydrofolate + 1-(5'-Phosphoribosyl)-5-formamido-4-imidazolecarboxamide (R04560, EC 2.1.2.3). Catalysed by phosphoribosylaminoimidazolecarboxamide formyltransferase / IMP cyclohydrolase: Niako_5783.
* Folate => Tetrahydrofolate. Tetrahydrofolate + 2 NAD+ <=> Folate + 2 NADH + 2 H+ (R00937, EC 1.5.1.3). Catalysed by dihydrofolate reductase: Niako_4591.
* Folate => Tetrahydrofolate. Tetrahydrofolate + 2 NADP+ <=> Folate + 2 NADPH + 2 H+ (R00940, EC 1.5.1.3). Catalysed by dihydrofolate reductase: Niako_4591.
* Folate <=> Dihydrofolate. Dihydrofolate + NAD+ <=> Folate + NADH + H+ (R02235, EC 1.5.1.3). Catalysed by dihydrofolate reductase: Niako_4591.
* Folate <=> Dihydrofolate. Dihydrofolate + NADP+ <=> Folate + NADPH + H+ (R02236, EC 1.5.1.3). Catalysed by dihydrofolate reductase: Niako_4591.

[Other genes on the map]
* Niako_0937: Glycine dehydrogenase (decarboxylating) [K00281; EC 1.4.4.2]
* Niako_4385: dihydrolipoamide dehydrogenase [K00382; EC 1.8.1.4]
* Niako_5748: Glycine cleavage system H protein [K02437]

[Modules complete in this genome]
* Tetrahydrofolate biosynthesis, GTP => THF (M00126)
* Cysteine biosynthesis, homocysteine + serine => cysteine (M00338)
* Glycine cleavage system (M00621)
